Triacylglycerol biosynthesis in Rhodoferax antarcticus ANT.BR

Class: Glycerolipid metabolism. Proteins placed by automatic annotation (unreviewed entries).

Member: diacylglycerol O-acyltransferase (EC 2.3.1.20). Genes: BLL52_0639 (A0A1Q8YJ68), BLL52_0539 (A0A1Q8YJL9), BLL52_0543 (A0A1Q8YJV8)
  an acyl-CoA + a 1,2-diacyl-sn-glycerol = a triacyl-sn-glycerol + CoA [RHEA:10868]
